Path2Models BMID000000140317: Lysine degradation
Organism: Equus caballus
24 reactions and 49 genes.
The model assigns no subsystems; reactions are grouped by the KEGG pathway of their KEGG reaction, so a group may be only a fragment of its pathway. Arrows are two-way because the pipeline did not curate directions.

reaction | equation | compartment | EC | gene rule | PMID
(S)-3-Hydroxybutanoyl-CoA hydro-lyase | H2O + crotonoyl-CoA(4-) ⇌ (S)-3-hydroxybutanoyl-CoA(4-) | intracellular | 4.2.1.-, 4.2.1.116, 4.2.1.17, 4.2.1.55 | ECHS1 or EHHADH or HADHA | -
(S)-3-Hydroxybutanoyl-CoA:NAD+ oxidoreductase | H(+) + NADH(2-) + acetoacetyl-CoA(4-) ⇌ (S)-3-hydroxybutanoyl-CoA(4-) + NAD(+) | intracellular | 1.1.1.157, 1.1.1.211, 1.1.1.35 | EHHADH or HADH | -
4-Trimethylammoniobutanal:NAD+ 1-oxidoreductase | H2O + NAD(+) + 4-trimethylammoniobutanal ⇌ 2 H(+) + NADH(2-) + 4-(trimethylammonio)butanoate | intracellular | 1.2.1.3, 1.2.1.47 | ALDH9A1 or ALDH1B1 or ALDH2 or ALDH7A1 or ALDH3A2 | -
4-Trimethylammoniobutanoate,2-oxoglutarate:oxygen oxidoreductase (3-hydroxylating) | CO(2) + succinate(2-) + carnitine ⇌ 2-oxoglutarate + dioxygen + 4-(trimethylammonio)butanoate | intracellular | 1.14.11.1 | BBOX1 | -
L-2-aminoadipate:2-oxoglutarate aminotransferase | 2-oxoglutarate + L-2-aminoadipate ⇌ 2-oxoadipate(2-) + L-glutamate | intracellular | 2.6.1.39 | AADAT | -
2-Oxoadipate:lipoamde 2-oxidoreductase(decarboxylating and acceptor-succinylating) | 2 H(+) + 2-oxoadipate(2-) + Enzyme N6-(lipoyl)lysine ⇌ CO(2) + [Dihydrolipoyllysine-residue succinyltransferase] S-glutaryldihydrolipoyllysine | intracellular | 1.2.4.2 | OGDHL or OGDH | -
Glutaryl-CoA:dihydrolipoamide S-succinyltransferase | dihydrolipoylprotein + glutaryl-CoA(5-) ⇌ CoA + [Dihydrolipoyllysine-residue succinyltransferase] S-glutaryldihydrolipoyllysine | intracellular | 2.3.1.61 | DLST | -
N6,N6,N6-Trimethyl-L-lysine,2-oxoglutarate:oxygen oxidoreductase (3-hydroxylating) | CO(2) + succinate(2-) + 3-hydroxy-N(6),N(6),N(6)-trimethyl-L-lysine zwitterion ⇌ N(6),N(6),N(6)-trimethyl-L-lysine + 2-oxoglutarate + dioxygen | intracellular | 1.14.11.8 | TMLHE | -
N6-(L-1,3-Dicarboxypropyl)-L-lysine:NADP+ oxidoreductase (L-lysine-forming) | H2O + L-saccharopine + NADP(+) ⇌ H(+) + 2-oxoglutarate + NADPH + L-lysinium(1+) | intracellular | 1.5.1.7, 1.5.1.8 | AASS | -
Protein lysine,2-oxoglutarate:oxygen oxidoreductase (5-hydroxylating) | CO(2) + H2O + succinate(2-) + a [procollagen]-5-hydroxy-L-lysine ⇌ 2-oxoglutarate + dioxygen + Protein lysine | intracellular | 1.14.11.4 | PLOD1 or PLOD3 or PLOD2 | -
N6-(L-1,3-Dicarboxypropyl)-L-lysine:NAD+ oxidoreductase (L-lysine-forming) | H2O + L-saccharopine + NAD(+) ⇌ H(+) + NADH(2-) + 2-oxoglutarate + L-lysinium(1+) | intracellular | 1.5.1.7 | AASS | -
N6-(L-1,3-Dicarboxypropyl)-L-lysine:NAD+ oxidoreductase | H2O + L-saccharopine + NAD(+) ⇌ H(+) + NADH(2-) + allysine zwitterion + L-glutamate | intracellular | 1.5.1.9 | AASS | -
L-2-Aminoadipate-6-semialdehyde:NAD+ 6-oxidoreductase | H2O + allysine zwitterion + NAD(+) ⇌ 2 H(+) + NADH(2-) + L-2-aminoadipate | intracellular | 1.2.1.-, 1.2.1.31 | ALDH7A1 | -
L-2-Aminoadipate-6-semialdehyde:NADP+ 6-oxidoreductase | H2O + allysine zwitterion + NADP(+) ⇌ 2 H(+) + L-2-aminoadipate + NADPH | intracellular | 1.2.1.31 | ALDH7A1 | -
Butanoyl-CoA:(acceptor) 2,3-oxidoreductase | H(+) + NADH(2-) + crotonoyl-CoA(4-) ⇌ butanoyl-CoA + NAD(+) | intracellular | 1.3.1.44, 1.3.8.1, 1.3.99.2 | ACADS or ACOX1 or ACOX3 or ACADSB or ACADM | -
N6-(L-1,3-Dicarboxypropyl)-L-lysine:NADP+ oxidoreductase | H2O + L-saccharopine + NADP(+) ⇌ H(+) + allysine zwitterion + NADPH + L-glutamate | intracellular | 1.5.1.10, 1.5.1.9 | AASS | -
L-Pipecolate:oxygen 1,6-oxidoreductase | H(+) + hydrogen peroxide + L-1-piperideine-6-carboxylate ⇌ dioxygen + L-pipecolate | intracellular | 1.5.3.7 | PIPOX | -
L-Pipecolate:(acceptor) 1,6-oxidoreductase | H(+) + FADH2 + L-1-piperideine-6-carboxylate ⇌ L-pipecolate + FAD | intracellular | 1.5.99.3 | PIPOX | -
R03875 | H(+) + S-adenosyl-L-homocysteine + Protein N6-methyl-L-lysine ⇌ S-adenosyl-L-methionine + Protein lysine | intracellular | 2.1.1.43, 2.1.1.59, 2.1.1.60 | NSD2 or KMT5B or KMT5C or SETDB2 or ASH1L or NSD3 or NSD1 or EHMT1 or KMT2E or EHMT2 or SETDB1 or LOC100059905 or KMT5A or SETD7 or SETD1A or KMT2C or SETD2 or DOT1L or SUV39H2 | -
S-adenosyl-L-methionine:cytochrome-c-L-lysine N6-methyltransferase | S-adenosyl-L-homocysteine + protein N6,N6-dimethyl-L-lysine ⇌ S-adenosyl-L-methionine + Protein N6-methyl-L-lysine | intracellular | 2.1.1.43, 2.1.1.59, 2.1.1.60 | NSD2 or KMT5B or KMT5C or SETDB2 or ASH1L or NSD3 or NSD1 or EHMT1 or KMT2E or EHMT2 or SETDB1 or LOC100059905 or KMT5A or SETD7 or SETD1A or KMT2C or SETD2 or DOT1L or SUV39H2 | -
S-adenosyl-L-methionine:cytochrome-c-L-lysine N6-methyltransferase | S-adenosyl-L-homocysteine + Protein N6,N6,N6-trimethyl-L-lysine ⇌ S-adenosyl-L-methionine + protein N6,N6-dimethyl-L-lysine | intracellular | 2.1.1.43, 2.1.1.59, 2.1.1.60 | NSD2 or KMT5B or KMT5C or SETDB2 or ASH1L or NSD3 or NSD1 or EHMT1 or KMT2E or EHMT2 or SETDB1 or LOC100059905 or KMT5A or SETD7 or SETD1A or KMT2C or SETD2 or DOT1L or SUV39H2 | -
Glutaryl-CoA:(acceptor) 2,3-oxidoreductase (decarboxylating) | CO(2) + crotonoyl-CoA(4-) + a reduced electron-transfer flavoprotein ⇌ Electron-transferring flavoprotein + glutaryl-CoA(5-) | intracellular | 1.3.8.6, 1.3.99.7 | GCDH | -
Acetyl-CoA:acetyl-CoA C-acetyltransferase | CoA + acetoacetyl-CoA(4-) ⇌ 2 acetyl-CoA(4-) | intracellular | 2.3.1.16, 2.3.1.9 | ACAT2 or ACAT1 | -
UDPgalactose:procollagen-5-hydroxy-L-lysine D-galactosyltransferase | H(+) + UDP + procollagen 5-(D-galactosyloxy)-L-lysine ⇌ UDP-alpha-D-galactose + a [procollagen]-5-hydroxy-L-lysine | intracellular | 2.4.1.50 | COLGALT2 or PLOD3 or COLGALT1 | -

Genes: EHHADH, HADH, ECHS1, HADHA, ACAT2, ACAT1, AADAT, AASS, BBOX1, ALDH9A1, ALDH1B1, ALDH2, ALDH7A1, ALDH3A2, TMLHE, NSD2, KMT5B, KMT5C, SETDB2, ASH1L, NSD3, NSD1, EHMT1, KMT2E, EHMT2, SETDB1, LOC100059905, KMT5A, SETD7, SETD1A, KMT2C, SETD2, DOT1L, SUV39H2, COLGALT2, PLOD3, COLGALT1, PLOD1, PLOD2, OGDHL, OGDH, GCDH, PIPOX, DLST, ACADS, ACOX1, ACOX3, ACADSB, ACADM